Caprolactam degradation - Rhodococcus gordoniae
KEGG pathway rgor00930
Organism: Rhodococcus gordoniae (Prokaryotes > Bacteria > Actinomycetota > Rhodococcus)
Genes are placed on KEGG's reference pathway by orthology. The organism may not use every step.
Class: Metabolism > Xenobiotics biodegradation and metabolism

## Reactions
  Adipyl-CoA => 5-Carboxy-2-pentenoyl-CoA. Adipyl-CoA + FAD <=> 5-Carboxy-2-pentenoyl-CoA + FADH2 (R06943, EC 1.3.99.-). Catalysed by acyl-CoA dehydrogenase: NMQ04_20195.
  5-Carboxy-2-pentenoyl-CoA => (3S)-3-Hydroxyadipyl-CoA. 5-Carboxy-2-pentenoyl-CoA + H2O <=> (3S)-3-Hydroxyadipyl-CoA (R06942, EC 4.2.1.17). Catalysed by enoyl-CoA hydratase: NMQ04_07270, NMQ04_13780; 3-hydroxyacyl-CoA dehydrogenase / enoyl-CoA hydratase / 3-hydroxybutyryl-CoA epimerase: NMQ04_01710.
  (3S)-3-Hydroxyadipyl-CoA => 3-Oxoadipyl-CoA. (3S)-3-Hydroxyadipyl-CoA + NAD+ <=> 3-Oxoadipyl-CoA + NADH + H+ (R06941, EC 1.1.1.35). Catalysed by 3-hydroxyacyl-CoA dehydrogenase / enoyl-CoA hydratase / 3-hydroxybutyryl-CoA epimerase: NMQ04_01710.
  Cyclohexane => Cyclohexanol. Cyclohexane + Oxygen + NADH + H+ <=> Cyclohexanol + NAD+ + H2O (R06945, EC 1.14.15.3). Catalysed by alkane 1-monooxygenase: NMQ04_14430, NMQ04_17570.
